Organism: Sorghum bicolor
Source: PlantRegMap
Method: promoter scan with the factor's binding motif, no further support

Genes with the motif in their promoter (221):
Sobic.010G005100, Sobic.003G019700, Sobic.005G056600, Sobic.009G119700, Sobic.009G173400, Sobic.009G040100, Sobic.006G223101, Sobic.002G344100, Sobic.006G092600, Sobic.006G180900, Sobic.005G110433, Sobic.002G047900, Sobic.007G015800, Sobic.009G036900, Sobic.003G308700, Sobic.001G384500, Sobic.009G195400, Sobic.002G152900, Sobic.007G120401, Sobic.003G071300, Sobic.007G106900, Sobic.006G261400, Sobic.010G170000, Sobic.002G220300, Sobic.002G012000,
Sobic.002G089600, Sobic.001G169600, Sobic.008G109100, Sobic.001G046400, Sobic.005G035700, Sobic.005G004900, Sobic.002G265500, Sobic.004G040700, Sobic.001G121000, Sobic.002G428100, Sobic.007G212700, Sobic.007G214900, Sobic.005G213300, Sobic.006G218100, Sobic.001G252200, Sobic.002G403500, Sobic.002G288500, Sobic.009G140700, Sobic.004G296800, Sobic.002G334600, Sobic.001G295900, Sobic.002G301500, Sobic.008G191300, Sobic.010G222400, Sobic.004G207100,
Sobic.010G132700, Sobic.004G024600, Sobic.010G117700, Sobic.005G066800, Sobic.009G151000, Sobic.008G144701, Sobic.005G187250, Sobic.001G392200, Sobic.001G319100, Sobic.001G237000, Sobic.007G063700, Sobic.008G069300, Sobic.001G209600, Sobic.001G469300, Sobic.005G066700, Sobic.010G055200, Sobic.009G039200, Sobic.001G110950, Sobic.001G148400, Sobic.002G104050, Sobic.007G014700, Sobic.007G023800, Sobic.003G300500, Sobic.005G170000, Sobic.001G234900,
Sobic.001G209900, Sobic.004G085300, Sobic.006G033200, Sobic.008G054150, Sobic.007G156101, Sobic.007G077532, Sobic.002G030575, Sobic.002G076700, Sobic.004G279800, Sobic.002G289300, Sobic.008G085950, Sobic.010G205100, Sobic.001G419900, Sobic.007G104932, Sobic.005G208200, Sobic.004G036200, Sobic.007G125900, Sobic.002G130900, Sobic.001G527100, Sobic.009G160300, Sobic.002G073250, Sobic.001G132500, Sobic.004G119800, Sobic.001G088700, Sobic.008G038600,
Sobic.004G284300, Sobic.003G109100, Sobic.002G428900, Sobic.009G066500, Sobic.001G389800, Sobic.005G110466, Sobic.003G310900, Sobic.001G473800, Sobic.005G007101, Sobic.005G060633, Sobic.005G151100, Sobic.007G028200, Sobic.001G397850, Sobic.002G248600, Sobic.002G157400, Sobic.005G192350, Sobic.009G013900, Sobic.002G310600, Sobic.003G005600, Sobic.001G149500, Sobic.010G055400, Sobic.006G024101, Sobic.001G485300, Sobic.001G511500, Sobic.001G307200,
Sobic.003G231300, Sobic.002G284200, Sobic.003G325900, Sobic.002G051750, Sobic.006G230800, Sobic.008G033750, Sobic.003G030900, Sobic.007G188800, Sobic.004G119900, Sobic.008G151100, Sobic.001G314900, Sobic.002G420400, Sobic.003G389200, Sobic.001G511800, Sobic.010G256100, Sobic.002G081500, Sobic.005G074300, Sobic.010G227950, Sobic.005G083160, Sobic.007G193200, Sobic.007G177400, Sobic.001G245100, Sobic.001G070500, Sobic.002G099200, Sobic.003G332700,
Sobic.003G226200, Sobic.002G368700, Sobic.002G430400, Sobic.005G021300, Sobic.003G348700, Sobic.001G394700, Sobic.004G294700, Sobic.003G173700, Sobic.008G178450, Sobic.004G333100, Sobic.001G043100, Sobic.010G141600, Sobic.010G098200, Sobic.008G025500, Sobic.003G009650, Sobic.001G069800, Sobic.K022800, Sobic.001G343100, Sobic.004G236000, Sobic.007G163100, Sobic.008G146700, Sobic.006G127700, Sobic.006G095100, Sobic.008G033350, Sobic.006G192600,
Sobic.006G026250, Sobic.002G224450, Sobic.010G045200, Sobic.002G336800, Sobic.008G079800, Sobic.008G006700, Sobic.002G020301, Sobic.002G354200, Sobic.009G037800, Sobic.007G065500, Sobic.003G166001, Sobic.004G123300, Sobic.001G060600, Sobic.009G172300, Sobic.004G354700, Sobic.010G036500, Sobic.001G330200, Sobic.006G009900, Sobic.007G063800, Sobic.001G492900, Sobic.003G088300, Sobic.010G054900, Sobic.009G210600, Sobic.010G007600, Sobic.004G120000,
Sobic.004G152000, Sobic.003G022500, Sobic.008G118200, Sobic.006G077100, Sobic.010G082201, Sobic.010G269600, Sobic.009G084100, Sobic.004G222700, Sobic.006G054400, Sobic.003G206800, Sobic.003G072200, Sobic.002G404400, Sobic.010G254700, Sobic.003G026100, Sobic.001G292200, Sobic.002G178000, Sobic.010G170600, Sobic.001G386200, Sobic.001G313200, Sobic.002G190300, Sobic.010G028400

Regulon: Sobic.006G092100 targets
